Pseudomonas amygdali pv. sesami DFR141
======================================

Carbohydrate-active enzymes of this genome, by CAZy family (locus or protein name [GenBank protein]).
Taxonomy ID: 86841
Lineage: cellular organisms; Bacteria; Pseudomonadati; Pseudomonadota; Gammaproteobacteria; Pseudomonadales; Pseudomonadaceae; Pseudomonas; Pseudomonas syringae group; Pseudomonas syringae group genomosp. 2; Pseudomonas amygdali
Glycoside Hydrolases (GH) in 47 proteins; GlycosylTransferases (GT) in 45 proteins; Polysaccharide Lyases (PL) in 9 proteins; Carbohydrate Esterases (CE) in 2 proteins; Auxiliary Activitys (AA) in 1 proteins; Carbohydrate-Binding Modules (CBM) in 8 proteins

GH1
  SE337_15925 [XOL61975.1]
GH3
  SE337_18035 (NagZ) [XOL66806.1]
  SE337_16525 [XOL62078.1]
  SE337_10110 [XOL66713.1]
  SE337_22175 (BglX) [XOL63082.1]
GH5
  SE337_03170 [XOL64636.1]
GH10
  SE337_04575 [XOL64875.1]
GH13
  SE337_16295 [XOL62039.1]
  SE337_13975 (TreS) [XOL66531.1]
  SE337_15715 (TreS) [XOL61939.1]
  SE337_13970 [XOL66530.1]
GH15
  SE337_12900 [XOL66336.1]
  SE337_16250 [XOL62030.1]
GH18+CBM12
  SE337_02285 [XOL64481.1]
GH19
  SE337_03265 [XOL64655.1]
  SE337_15515 [XOL61908.1]
  SE337_26935 [XOL63941.1]
GH23
  SE337_07460 [XOL65372.1]
  SE337_07910 (MltF) [XOL65454.1]
  SE337_18100 [XOL62358.1]
  SE337_11615 [XOL66102.1]
GH23+CBM50+CBM50+CBM50
  SE337_09995 [XOL65816.1]
GH25
  SE337_01215 [XOL64298.1]
  SE337_00480 [XOL61680.1]
GH28
  SE337_28645 [XOL67072.1]
  SE337_09105 [XOL65660.1]
GH32
  SE337_28220 [XOL64158.1]
GH33
  SE337_19210 [XOL62564.1]
  SE337_19275 [XOL62574.1]
GH39
  SE337_18155 [XOL62369.1]
GH68
  SE337_11825 [XOL66141.1]
  SE337_01195 [XOL64295.1]
GH73
  SE337_19015 (FlgJ) [XOL62527.1]
GH77
  SE337_16290 (MalQ) [XOL62038.1]
GH102
  SE337_05660 [XOL65062.1]
GH103
  SE337_24100 (MltB) [XOL63425.1]
  SE337_08720 [XOL65598.1]
  SE337_24070 [XOL63419.1]
GH186
  SE337_25955 [XOL63769.1]
  SE337_10945 [XOL65982.1]
  SE337_28085 [XOL64133.1]
GHnc
  SE337_00410 [XOL61719.1]
  SE337_08860 [XOL65622.1]
  SE337_04725 [XOL64901.1]
GT2
  SE337_07195 [XOL66676.1]
  SE337_06730 (Alg8) [XOL66666.1]
  SE337_17735 [XOL62289.1]
  SE337_17755 [XOL62293.1]
  SE337_22055 [XOL63063.1]
  SE337_05950 [XOL65110.1]
  SE337_25645 [XOL63709.1]
  SE337_12010 [XOL66176.1]
  SE337_18995 [XOL62523.1]
  SE337_25950 (MdoH) [XOL63768.1]
  SE337_22015 [XOL63056.1]
GT2+GT2
  SE337_22040 [XOL63061.1]
  SE337_19000 [XOL62524.1]
GT2+GT2+GT4
  SE337_19140 [XOL62551.1]
GT4
  SE337_18160 [XOL62370.1]
  SE337_25160 [XOL63616.1]
  SE337_18150 [XOL62368.1]
  SE337_21645 [XOL62988.1]
  SE337_18165 [XOL62371.1]
  SE337_15915 [XOL61973.1]
  SE337_17770 [XOL62296.1]
  SE337_17765 [XOL62295.1]
  SE337_25195 [XOL63622.1]
  SE337_17760 [XOL62294.1]
GT5
  SE337_16280 (GlgA) [XOL62036.1]
GT9
  SE337_25205 (WaaF) [XOL63624.1]
  SE337_25200 (WaaC) [XOL63623.1]
GT19
  SE337_08340 (LpxB) [XOL65533.1]
GT28
  SE337_22710 (MurG) [XOL63175.1]
GT30
  SE337_25095 (WaaA) [XOL63603.1]
GT35
  SE337_25970 [XOL63772.1]
GT51
  SE337_05415 (MrcB) [XOL65022.1]
  SE337_02440 (MtgA) [XOL64511.1]
  SE337_25810 [XOL63740.1]
GT73
  SE337_14005 [XOL66537.1]
GT104
  SE337_20215 (EarP) [XOL62739.1]
GT119
  SE337_22715 (FtsW) [XOL66872.1]
  SE337_24105 (RodA) [XOL66893.1]
GT138
  SE337_02950 (fragment) [XOL64598.1]
  SE337_02945 (fragment) [XOL64597.1]
  SE337_10410 (XopaH) [XOL65884.1]
GTnc
  SE337_25145 [XOL63613.1]
  SE337_16325 [XOL62045.1]
  SE337_13730 [XOL66486.1]
PL1
  SE337_16660 [XOL62102.1]
  SE337_21160 [XOL62902.1]
  SE337_22135 [XOL63075.1]
PL3
  SE337_07435 [XOL65367.1]
PL5
  SE337_06700 [XOL65239.1]
PL7
  SE337_25265 [XOL63636.1]
  SE337_18510 [XOL66812.1]
PL8
  SE337_20795 [XOL62840.1]
PL9
  SE337_05490 [XOL65032.1]
CE4
  SE337_10320 (PuuE) [XOL65870.1]
CE11
  SE337_22680 (LpxC) [XOL63169.1]
AA10
  SE337_15555 (fragment) [XOL61914.1]
CBM48+GH13
  SE337_16305 (GlgX) [XOL62041.1]
  SE337_16285 (TreZ) [XOL62037.1]
  SE337_13980 (GlgB) [XOL66532.1]
CBM50
  SE337_08425 [XOL65548.1]
  SE337_24950 [XOL63579.1]
  SE337_00640 [XOL64197.1]